Organism: Guillardia theta CCMP2712. Proteins placed by automatic annotation (unreviewed entries).

Sub-pathway: S-adenosyl-L-methionine from L-methionine
Step 1 of 1: methionine adenosyltransferase (EC 2.5.1.6). Genes: GUITHDRAFT_77190 (L1IQG0)
  L-methionine + ATP + H2O = S-adenosyl-L-methionine + phosphate + diphosphate [RHEA:21080]

Pathway: S-adenosyl-L-methionine biosynthesis (amino-acid biosynthesis) in Guillardia theta CCMP2712.
